Organism: Deinococcus ficus. Proteins placed by automatic annotation (unreviewed entries).

Member: anhydro-N-acetylmuramic acid kinase (EC 2.7.1.170). Genes: anmK (DFI_17615, A0A221T2B7)
  1,6-anhydro-N-acetyl-beta-muramate + ATP + H2O = N-acetyl-D-muramate 6-phosphate + ADP + H(+) [RHEA:24952]

Pathway: peptidoglycan recycling (cell wall biogenesis) in Deinococcus ficus.
